Organism: Gossypium hirsutum. Proteins placed by automatic annotation (unreviewed entries).

Sub-pathway: pyruvate from L-alanine
Step 1 of 1: glycine transaminase (EC 2.6.1.4); alanine--glyoxylate transaminase (EC 2.6.1.44). Genes: LOC107909695 (A0A1U8JRB7)
  glycine + 2-oxoglutarate = glyoxylate + L-glutamate [RHEA:14089]
  glyoxylate + L-alanine = glycine + pyruvate [RHEA:24248]

Not placed at a step:
Other members. Genes: LOC107913835 (A0A1U8K672)

Pathway: L-alanine degradation via transaminase pathway (amino-acid degradation) in Gossypium hirsutum.
